Organism: Amborella trichopoda
Source: MapMan bin assignment (PLAZA 5.0)

Genes assigned to this bin (1):
- ATR0680G172

MapMan bin: Protein homeostasis > ubiquitin-proteasome system > ubiquitin-fold protein conjugation > Cullin-based ubiquitylation complexes > SKP1-CUL1-FBX (SCF) E3 ubiquitin ligase complexes > scaffold component CUL1/CUL2
Identifier: 19.2.2.8.1.1
Parent bin: Protein homeostasis > ubiquitin-proteasome system > ubiquitin-fold protein conjugation > Cullin-based ubiquitylation complexes > SKP1-CUL1-FBX (SCF) E3 ubiquitin ligase complexes
